Glycosphingolipid biosynthesis - ganglio series - Babesia bovis
KEGG pathway bbo00604
Organism: Babesia bovis (Eukaryotes > Protists > Alveolates > Apicomplexans)
Projected from a reference pathway through KEGG orthologs, so not all of it need apply to this organism.
Class: Metabolism > Glycan biosynthesis and metabolism

Genes:
BBOV_IV007580: Acetyl-coenzyme A transporter 1 family protein [K03372; EC 2.3.1.-]
